Peroxisome - Candidatus Korarchaeum cryptofilum
KEGG pathway kcr04146
Organism: Candidatus Korarchaeum cryptofilum (Prokaryotes > Archaea > Thermoproteota > Korarchaeum)
Projected from a reference pathway through KEGG orthologs, so not all of it need apply to this organism.
Only part of this genome's gene assignments is listed here.
Class: Cellular Processes > Transport and catabolism

Peroxisomes are essential organelles that play a key role in redox signalling and lipid homeostasis. They contribute to many crucial metabolic processes such as fatty acid oxidation, biosynthesis of ether lipids and free radical detoxification. The biogenesis of peroxisomes starts with the early peroxins PEX3, PEX16 and PEX19 and proceeds via several steps. The import of membrane proteins into peroxisomes needs PEX19 for recognition, targeting and insertion via docking at PEX3. Matrix proteins in the cytosol are recognized by peroxisomal targeting signals (PTS) and transported to the docking complex at the peroxisomal membrane. Peroxisomes' deficiencies lead to severe and often fatal inherited peroxisomal disorders (PD). PDs are usually classified in two groups. The first group is disorders of peroxisome biogenesis which include Zellweger syndrome, and the second group is single peroxisomal enzyme deficiencies.

Genes:
* Kcr_0300: FAD linked oxidase domain protein [K00803; EC 2.5.1.26]
* Kcr_1067: mevalonate kinase [K00869; EC 2.7.1.36]
